EMBL GEMs Micromonospora rhizosphaerae DSM 45431: Glycolysis / Gluconeogenesis
Organism: Micromonospora rhizosphaerae DSM 45431
21 reactions and 36 genes.
The model file names no subsystems; reactions are grouped by the subsystem or pathway that their identifiers have in BiGG, VMH, KEGG or MetaCyc, so a group may be only a fragment of its pathway.

reaction | equation | compartment | EC | gene rule | PMID
ALCD2y: Alcohol dehydrogenase (ethanol, NADP) | Ethanol + NADP+ <-> Acetaldehyde + H+ + NADPH | cytosol | 1.1.1.1, 1.1.1.184, 1.1.1.2 | WP_091341208.1 | -
ENO: Enolase | D-Glycerate 2-phosphate <-> H2O + Phosphoenolpyruvate | cytosol | 4.2.1.11 | WP_091338586.1 | -
PYK: Pyruvate kinase | ADP + H+ + Phosphoenolpyruvate -> ATP + Pyruvate | cytosol | 2.7.1.40 | WP_091346063.1 | -
PDH: Pyruvate dehydrogenase | CoA + NAD+ + Pyruvate -> Acetyl-CoA + CO2 + NADH | cytosol | 2.3.1.12 | WP_091335741.1 and WP_091346383.1 and WP_091346554.1 | -
PPS: Phosphoenolpyruvate synthase | ATP + H2O + Pyruvate -> AMP + 2 H+ + Phosphoenolpyruvate + Phosphate | cytosol | 2.7.9.2 | WP_091340888.1 or WP_091343909.1 | -
FBA: Fructose-bisphosphate aldolase | D-Fructose 1,6-bisphosphate <-> Dihydroxyacetone phosphate + Glyceraldehyde 3-phosphate | cytosol | 4.1.2.13 | WP_091337106.1 or WP_091342180.1 | -
TPI: Triose-phosphate isomerase | Dihydroxyacetone phosphate <-> Glyceraldehyde 3-phosphate | cytosol | 5.3.1.1 | WP_091343948.1 or WP_091345969.1 | -
GAPD: Glyceraldehyde-3-phosphate dehydrogenase | Glyceraldehyde 3-phosphate + NAD+ + Phosphate <-> 3-Phospho-D-glyceroyl phosphate + H+ + NADH | cytosol | 1.2.1.59 | WP_091345971.1 | -
PGK: Phosphoglycerate kinase | 3-Phospho-D-glycerate + ATP <-> 3-Phospho-D-glyceroyl phosphate + ADP | cytosol | 2.7.2.3 | WP_091345970.1 | -
FBP: Fructose-bisphosphatase | D-Fructose 1,6-bisphosphate + H2O -> D-Fructose 6-phosphate + Phosphate | cytosol | 3.1.3.11 | WP_091335807.1 or WP_091338521.1 | -
G6PI3: Glucose 6 phosphate isomerase | Beta D glucose 6 phosphate <-> D-Fructose 6-phosphate | cytosol | 5.3.1.9 | WP_091345956.1 | -
PGI: Glucose-6-phosphate isomerase | D-Glucose 6-phosphate <-> D-Fructose 6-phosphate | cytosol | 5.3.1.9 | WP_091344811.1 or WP_091345956.1 | -
GCCc: Glycine-cleavage complex | NAD+ + Dihydrolipolprotein -> H+ + NADH + Lipoylprotein | cytosol | 1.8.1.4 | WP_091350106.1 or (WP_091338349.1 and WP_091342370.1) | -
HEX1: Hexokinase (D-glucose:ATP) | ATP + D-Glucose -> ADP + D-Glucose 6-phosphate + H+ | cytosol | 2.7.1.2 | WP_091346294.1 or WP_091347954.1 or WP_091350197.1 | -
PEPCK_re: PEPCK re | GTP + Oxaloacetate -> CO2 + GDP + Phosphoenolpyruvate | cytosol | 4.1.1.32 | WP_091338430.1 | -
PGM: Phosphoglycerate mutase | D-Glycerate 2-phosphate <-> 3-Phospho-D-glycerate | cytosol | 5.4.2.12 | WP_091335933.1 or WP_091337313.1 or WP_091341246.1 or WP_091342719.1 or WP_091346485.1 | -
GLBRAN2: 1,4-alpha-glucan branching enzyme (glycogen -> bglycogen) | Glycogen -> Branching glycogen | cytosol | 2.4.1.18 | WP_091341166.1 | -
GLDBRAN2: Glycogen debranching enzyme (bglycogen -> glycogen) | Branching glycogen -> Glycogen | cytosol | 2.4.1.18 | WP_091342637.1 | -
GLCP: Glycogen phosphorylase | Glycogen + Phosphate -> D-Glucose 1-phosphate | cytosol | - | WP_091341166.1 or WP_091345841.1 | -
GLGC: Glucose-1-phosphate adenylyltransferase | ATP + D-Glucose 1-phosphate + H+ -> ADPglucose + Diphosphate | cytosol | 2.7.7.27 | WP_091338057.1 or WP_091341172.1 | -
GLCS1: Glycogen synthase (ADPGlc) | ADPglucose -> ADP + Glycogen + H+ | cytosol | 2.4.1.21 | WP_091340621.1 | -

Genes: WP_091341208.1, WP_091338586.1, WP_091337106.1, WP_091342180.1, WP_091335807.1, WP_091338521.1, WP_091345956.1, WP_091345971.1, WP_091350106.1, WP_091338349.1, WP_091342370.1, WP_091341166.1, WP_091345841.1, WP_091340621.1, WP_091342637.1, WP_091338057.1, WP_091341172.1, WP_091346294.1, WP_091347954.1, WP_091350197.1, WP_091335741.1, WP_091346383.1, WP_091346554.1, WP_091338430.1, WP_091344811.1, WP_091345970.1, WP_091335933.1, WP_091337313.1, WP_091341246.1, WP_091342719.1, WP_091346485.1, WP_091340888.1, WP_091343909.1, WP_091346063.1, WP_091343948.1, WP_091345969.1